# Chromatin organisation > post-translational histone modification > histone phosphorylation

Organism: Chenopodium quinoa
Source: MapMan bin assignment (PLAZA 5.0)

Chromatin organisation > post-translational histone modification > histone phosphorylation > protein kinase (AURORA) (4):
LOC110729108, LOC110740235, LOC110705515, AUR62011051

Chromatin organisation > post-translational histone modification > histone phosphorylation > protein kinase (MLK) (8):
AUR62019206, AUR62022196, AUR62032689, LOC110696238, LOC110705544, LOC110707532, LOC110729857, LOC110736125

Chromatin organisation > post-translational histone modification > histone phosphorylation > protein kinase (Haspin) (2):
LOC110736560, LOC110701233

Identifier: 12.3.5
Parent bin: Chromatin organisation > post-translational histone modification
Child terms with annotated genes: Chromatin organisation > post-translational histone modification > histone phosphorylation > protein kinase (AURORA) (4); Chromatin organisation > post-translational histone modification > histone phosphorylation > protein kinase (MLK) (8); Chromatin organisation > post-translational histone modification > histone phosphorylation > protein kinase (Haspin) (2)
